A KEGG organism pathway
Organism: Candidatus Uabimicrobium amorphum (Prokaryotes > Bacteria > Planctomycetota > Uabimicrobium)
Derived from the reference map by orthology, which does not show that the pathway is active here.

Genes
- UABAM_06041: ribonuclease E [K08300; EC 3.1.26.12]
- UABAM_00336: enolase [K01689; EC 4.2.1.11]
- UABAM_03206: polyribonucleotide nucleotidyltransferase [K00962; EC 2.7.7.8]
- UABAM_03476: polyribonucleotide nucleotidyltransferase [K00962; EC 2.7.7.8]
- UABAM_01423: ATP-dependent RNA helicase RhlE [K11927; EC 5.6.2.7]
- UABAM_00357: DEAD/DEAH box helicase [K05592; EC 5.6.2.7]
- UABAM_05527: ATP-dependent DNA helicase RecQ [K03654; EC 5.6.2.4]
- UABAM_06597: ATP-dependent DNA helicase RecQ [K03654; EC 5.6.2.4]
- UABAM_00383: transcription termination factor Rho [K03628]
- UABAM_00821: transcription termination factor Rho [K03628]
- UABAM_00934: hypothetical protein [K03628]
- UABAM_00077: ribonuclease Y [K18682; EC 3.1.-.-]
- UABAM_06141: ribonuclease Y [K18682; EC 3.1.-.-]
- UABAM_00928: ATP-dependent 6-phosphofructokinase [K00850; EC 2.7.1.11]
- UABAM_05652: chaperone protein dnaK3 [K04043]
- UABAM_02480: chaperone protein DnaK [K04043]
- UABAM_03304: chaperone protein DnaK [K04043]
- UABAM_04700: chaperone protein DnaK [K04043]
- UABAM_02065: 60 kDa chaperonin [K04077; EC 5.6.1.7]
- UABAM_02211: 60 kDa chaperonin [K04077; EC 5.6.1.7]
- UABAM_02213: 60 kDa chaperonin 1 [K04077; EC 5.6.1.7]
- UABAM_00054: cytidine(C)-cytidine(C)-adenosine (A)]-addingenzyme [K00970; EC 2.7.7.19]
- UABAM_00713: poly(A) polymerase I [K00970; EC 2.7.7.19]

This pathway is RNA degradation - Candidatus Uabimicrobium amorphum.
KEGG pathway uam03018
Class: Genetic Information Processing > Folding, sorting and degradation
